A KEGG organism pathway
Organism: Streptomyces alboniger (Prokaryotes > Bacteria > Actinomycetota > Streptomyces)
Genes are placed on KEGG's reference pathway by orthology. The organism may not use every step.

## Genes
* CP975_12205: single-stranded DNA-binding protein [K03111]
* ssb (CP975_17560): single-stranded DNA-binding protein [K03111]
* recF (CP975_17720): DNA replication/repair protein RecF [K03629]
* recO (CP975_11300): DNA repair protein RecO [K03584]
* recR (CP975_18715): recombination protein RecR [K06187]
* recA (CP975_26600): recombinase RecA [K03553]
* polA (CP975_08630): DNA polymerase I [K02335; EC 2.7.7.7]
* ruvA (CP975_05695): Holliday junction branch migration protein RuvA [K03550]
* ruvB (CP975_05690): Holliday junction branch migration DNA helicase RuvB [K03551; EC 5.6.2.4]
* ruvC (CP975_05700): crossover junction endodeoxyribonuclease RuvC [K01159; EC 3.1.21.10]
* recG (CP975_25700): ATP-dependent DNA helicase RecG [K03655; EC 5.6.2.4]
* CP975_12345: ATP-dependent RecD-like DNA helicase [K03581; EC 3.1.11.5]
* CP975_09000: DNA polymerase III subunit alpha [K02337; EC 2.7.7.7]
* CP975_17710: DNA polymerase III subunit beta [K02338; EC 2.7.7.7]
* CP975_16935: DNA polymerase III subunit gamma and tau [K02343; EC 2.7.7.7]
* holA (CP975_11590): DNA polymerase III subunit delta [K02340; EC 2.7.7.7]
* CP975_19395: DNA polymerase III subunit delta' [K02341; EC 2.7.7.7]
* CP975_05770: 3'-5' exonuclease [K02342; EC 2.7.7.7]
* CP975_07690: DEDDh family exonuclease [K02342; EC 2.7.7.7]
* CP975_28455: 3'-5' exonuclease [K02342; EC 2.7.7.7]
* CP975_05465: primosomal protein N' [K04066; EC 5.6.2.4]

Name of this pathway: Homologous recombination - Streptomyces alboniger
KEGG pathway salw03440
Class: Genetic Information Processing > Replication and repair

Homologous recombination (HR) is essential for the accurate repair of DNA double-strand breaks (DSBs), potentially lethal lesions. HR takes place in the late S-G2 phase of the cell cycle and involves the generation of a single-stranded region of DNA, followed by strand invasion, formation of a Holliday junction, DNA synthesis using the intact strand as a template, branch migration and resolution. It is investigated that RecA/Rad51 family proteins play a central role. The breast cancer susceptibility protein Brca2 and the RecQ helicase BLM (Bloom syndrome mutated) are tumor suppressors that maintain genome integrity, at least in part, through HR.
